# CACNA1A
Organism: Homo sapiens
Evidence: text mining, prediction, high-throughput screens or automatic expansion of pathway diagrams; not curated as such by hand
Identifier: O00555
Protein name: Voltage-dependent P/Q-type calcium channel subunit alpha-1A

Text-mined or predicted regulation:
NR1H4 (Bile acid receptor) induces transcription of CACNA1A [ExTRI; PMID 22540009]
SP1 (Transcription factor Sp1) induces transcription of CACNA1A [ExTRI; PMID 9353275]
Transcription factors without a cited paper, each regulates transcription of CACNA1A: ADNP, AHR, ARID3A, ARNT, ASCL1, ATF1, ATF2, ATF3, ATF7, BHLHE40, BRF2, CBX2, CEBPB, CEBPG, CREM, CTCFL, CUX1, EBF1, ELF1, FLI1, FOSL1, GABPA, GATA1, GFI1B, GTF2B, HES1, IKZF1, IRF4, IRF9, JUN, JUNB, JUND, KDM5B, MAFB, MAX, MITF, MYC, MYOD1, NCOA3, NFE2, NFE2L2, NFYA, NFYB, NME2, NR2F1, PAX8, PBX2, PDX1, PKNOX1, POU2F1, POU2F2, POU4F2, POU5F1, REST, RXRA, SETDB1, SMAD1, SP4, SPI1, STAT5A, TAL1, TEAD4, TERF2, TP53, USF1, USF2, XBP1, YY1, ZC3H8, ZEB2, ZKSCAN1, ZNF143, ZNF24, ZNF740, ZNF83, ZNF92 [ReMap, DoRothEA confidence D]; CEBPA, E2F1, ESR1, ETS1, FOXA1, GATA2, GATA3, HNF4A, SOX2 [PAZAR, DoRothEA confidence D]; CTCF, FOS, STAT1, TFAP2C [PAZAR, ReMap, DoRothEA confidence B]; EGR1 [JASPAR, PAZAR, DoRothEA confidence C]; HSF1 [HOCOMOCO, JASPAR, ReMap, DoRothEA confidence C]; MAZ [HOCOMOCO, ReMap, DoRothEA confidence C]; MEIS1, ZNF384 [JASPAR, ReMap, DoRothEA confidence C]; ZNF263 [HOCOMOCO, PAZAR, ReMap, DoRothEA confidence B]